A KEGG organism pathway
Organism: Pectobacterium polonicum (Prokaryotes > Bacteria > Enterobacteria > Pectobacterium)
Derived from the reference map by orthology, which does not show that the pathway is active here.
Only part of this genome's gene assignments is listed here.

[Reactions]
  Chorismate <=> Isochorismate (R01717, EC 5.4.4.2). Catalysed by isochorismate synthase: LW347_02775; menaquinone-specific isochorismate synthase: menF (LW347_06175).
  Isochorismate => (2S,3S)-2,3-Dihydro-2,3-dihydroxybenzoate. Isochorismate + H2O <=> (2S,3S)-2,3-Dihydro-2,3-dihydroxybenzoate + Pyruvate (R03037, EC 3.3.2.1). Catalysed by bifunctional isochorismate lyase / aryl carrier protein: LW347_02785.
  (2S,3S)-2,3-Dihydro-2,3-dihydroxybenzoate => 2,3-Dihydroxybenzoate. (2S,3S)-2,3-Dihydro-2,3-dihydroxybenzoate + NAD+ <=> 2,3-Dihydroxybenzoate + NADH + H+ (R01505, EC 1.3.1.28). Catalysed by 2,3-dihydro-2,3-dihydroxybenzoate dehydrogenase: dhbA (LW347_02795).
  2,3-Dihydroxybenzoate => Enterochelin. 6 ATP + 3 2,3-Dihydroxybenzoate + 3 L-Serine <=> Enterochelin + 6 AMP + 6 Diphosphate (R07644, EC 6.3.2.14). Catalysed by bifunctional isochorismate lyase / aryl carrier protein: LW347_02785; enterobactin synthetase component D / holo-[acyl-carrier protein] synthase: LW347_02760; 2,3-dihydroxybenzoate---[aryl-carrier protein] ligase: LW347_02780.

The pathway described above: Biosynthesis of siderophore group nonribosomal peptides - Pectobacterium polonicum
KEGG pathway ppoo01053
Class: Metabolism > Metabolism of terpenoids and polyketides
